Target: AU022252
Organism: Mus musculus (translated from human by orthology)
Identifier: Q5EBG8
Protein name: Uncharacterized protein C1orf50 homolog

Regulation collected from pathway and interaction resources:
- Binding partners, no direction known: AU022252 [HuRI, IntAct; PMID 25416956, 32296183]; Ahcy [HINT, HuRI, InnateDB, IntAct; PMID 25910212, 33961781, 25416956, 31515488, 32296183]; Appbp2 [HuRI, IntAct; PMID 25416956, 32296183]